Organism: Bos mutus. Proteins placed by automatic annotation (unreviewed entries).

Other members. Genes: E5288_WYG008045 (A0A6B0RZ91)

Pathway: bile acid biosynthesis (lipid metabolism) in Bos mutus.
